Tetrahydrofolate biosynthesis I

Organism: Dioscorea rotundata
Source: Plant Reactome R-DRO-1119265; GO: tetrahydrofolate biosynthetic process (GO:0046654)

Inferred computationally, by protein orthology, from the curated rice pathway; names of forms and residue numbers follow that pathway's proteins.

Part of: Cofactor biosyntheses

Steps, following the curated links (steps without a link are placed after those that make their inputs):

Step 1: dihydroneopterin aldolase
Inputs: dihydroneopterin
Outputs: glycolaldehyde + 6-hydroxymethyl-dihydropterin
Location: cytosol
Enzyme or catalyst: LOC120268749, dihydroneopterin aldolase activity (EC 4.1.2.25)
Where:
  dihydroneopterin = 7,8-dihydroneopterin
Next: step 2

Step 2: 2-amino-4-hydroxy-6-hydroxymethyldihydropteridine pyrophosphokinase
Inputs: 6-hydroxymethyl-dihydropterin + ATP
Outputs: 2-amino-4-hydroxy-6-hydroxymethyl-7,8-dihydropteridine diphosphate + AMP
Location: cytosol
Enzyme or catalyst: LOC120267545, 2-amino-4-hydroxy-6-hydroxymethyldihydropteridine diphosphokinase activity (EC 2.7.6.3)
Where:
  2-amino-4-hydroxy-6-hydroxymethyl-7,8-dihydropteridine diphosphate = (2-amino-4-hydroxy-7,8-dihydropteridin-6-yl)methyl trihydrogen diphosphate
Next: step 3

Step 3: Dihydropteroate synthase
Inputs: ABENZ + 2-amino-4-hydroxy-6-hydroxymethyl-7,8-dihydropteridine diphosphate
Outputs: 7,8-dihydropteroate + PPi
Location: cytosol
Enzyme or catalyst: dihydropteroate synthase, dihydropteroate synthase activity (EC 2.5.1.15)
Where:
  ABENZ = 4-aminobenzoic acid
  7,8-dihydropteroate = 7,8-dihydropteroic acid
  dihydropteroate synthase = any of LOC120267545, LOC120272052

Step 4: dihydrofolate reductase
Inputs: DHF + NADPH + H+
Outputs: NADP+ + THF
Location: cytosol
Enzyme or catalyst: Homologues of bifunctional dihydrofolate reductase-thymidylate synthase (LOC_OS12G26060.1), dihydrofolate reductase activity (EC 1.5.1.3)
Where:
  DHF = dihydrofolate(2-)
  THF = (6S)-5,6,7,8-tetrahydrofolate(2-)
  Homologues of bifunctional dihydrofolate reductase-thymidylate synthase (LOC_OS12G26060.1) = any of LOC120261325, LOC120280986
Leads on, in another pathway, to: folylpolyglutamate synthetase (in Folate polyglutamylation I); tetrahydrofolate synthase (in Tetrahydrofolate biosynthesis II); Glycine hydroxymethyltransferase (in Glycine biosynthesis I); Glycine hydroxymethyltransferase II (in Folate polyglutamylation I)

Step 5: phosphoribosylglycinamide formyltransferase
Inputs: 10-formyl-THF + PRGA
Outputs: N-Formyl-GAR + THF
Location: cytosol
Enzyme or catalyst: Homologues of formyl transferase (LOC_OS05G18790.1), phosphoribosylglycinamide formyltransferase activity (EC 2.1.2.2)
Where:
  10-formyl-THF = 10-formyltetrahydrofolate(2-)
  PRGA = N(1)-(5-phospho-beta-D-ribosyl)glycinamide(1-)
  N-Formyl-GAR = N(2)-formyl-N(1)-(5-phospho-beta-D-ribosyl)glycinamide(2-)
  Homologues of formyl transferase (LOC_OS05G18790.1) = any of LOC120266384, DRNTG_00668

Participating genes (7): DRNTG_00668, LOC120261325, LOC120266384, LOC120267545, LOC120268749, LOC120272052, LOC120280986